pyridoxal 5'-phosphate biosynthesis I in Dictyota dichotoma
Subsystem of 16bestgem Dictyota dichotoma MALE, a genome-scale metabolic model of Dictyota dichotoma. It holds 3 reactions and 9 genes.

1. 1-Deoxy-D-xylulose-5-phosphate pyruvate-lyase (carboxylating) (DXS-RXN)
   H+ + pyruvate + D-glyceraldehyde 3-phosphate -> 1-deoxy-D-xylulose 5-phosphate + CO2  (cytosol)
   Genes: (D_dichotoma_M_contig34_11581_1) or (D_dichotoma_M_contig649_17423_1) or (D_dichotoma_M_contig13_2321_1)

2. Pyridoxine 5-phosphate:oxygen oxidoreductase (deaminating) (PNPOXI-RXN)
   dioxygen + pyridoxine 5'-phosphate -> hydrogen peroxide + pyridoxal 5'-phosphate  (cytosol)
   Genes: (D_dichotoma_M_contig4_13122_1) or (D_dichotoma_M_contig94_20128_1) or (D_dichotoma_M_contig36_12118_1) or (D_dichotoma_M_contig945_20167_1) or (D_dichotoma_M_contig106_550_1) or (D_dichotoma_M_contig945_20167_1 and D_dichotoma_M_contig106_550_1)

3. 3-O-phospho-L-serine:2-oxoglutarate aminotransferase (PSERTRANSAMPYR-RXN)
   4-phosphooxy-L-threonine + 2-oxoglutarate <-> (3R)-3-hydroxy-2-oxo-4 phosphooxybutanoate + L-glutamate  (cytosol)
   Genes: D_dichotoma_M_contig1022_282_1

Genes: D_dichotoma_M_contig34_11581_1, D_dichotoma_M_contig649_17423_1, D_dichotoma_M_contig13_2321_1, D_dichotoma_M_contig4_13122_1, D_dichotoma_M_contig94_20128_1, D_dichotoma_M_contig36_12118_1, D_dichotoma_M_contig945_20167_1, D_dichotoma_M_contig106_550_1, D_dichotoma_M_contig1022_282_1